Organism: Oryza sativa Indica Group
Source: PlantRegMap
Method: promoter scan with the factor's binding motif, no further support

Genes with the motif in their promoter (1283):
BGIOSGA020756, BGIOSGA008435, BGIOSGA021984, BGIOSGA040141, BGIOSGA006478, BGIOSGA018658, BGIOSGA016454, BGIOSGA008267, BGIOSGA021178, BGIOSGA040288, BGIOSGA008019, BGIOSGA002016, BGIOSGA014869, BGIOSGA023030, BGIOSGA028598, BGIOSGA005830, BGIOSGA020986, BGIOSGA004384, BGIOSGA033436, BGIOSGA036322, BGIOSGA039617, BGIOSGA001788, BGIOSGA000773, BGIOSGA037027, BGIOSGA025490,
BGIOSGA023883, BGIOSGA003055, BGIOSGA022538, BGIOSGA024210, BGIOSGA007489, BGIOSGA037513, BGIOSGA026835, BGIOSGA025629, BGIOSGA000011, BGIOSGA024395, BGIOSGA031566, BGIOSGA020114, BGIOSGA013496, BGIOSGA011316, BGIOSGA008600, BGIOSGA015500, BGIOSGA005757, BGIOSGA025193, BGIOSGA036267, BGIOSGA008332, BGIOSGA039750, BGIOSGA010617, BGIOSGA037420, BGIOSGA029340, BGIOSGA015294,
BGIOSGA015777, BGIOSGA005343, BGIOSGA013346, BGIOSGA007302, BGIOSGA014252, BGIOSGA014728, BGIOSGA031916, BGIOSGA039026, BGIOSGA021762, BGIOSGA030308, BGIOSGA010525, BGIOSGA016677, BGIOSGA033071, BGIOSGA038160, BGIOSGA024937, BGIOSGA035882, BGIOSGA020757, BGIOSGA024572, BGIOSGA019387, BGIOSGA021482, BGIOSGA019902, BGIOSGA015541, BGIOSGA035879, BGIOSGA036410, BGIOSGA000302,
BGIOSGA027578, BGIOSGA019870, BGIOSGA016794, BGIOSGA022236, BGIOSGA022651, BGIOSGA029798, BGIOSGA029001, BGIOSGA008826, BGIOSGA013285, BGIOSGA025493, BGIOSGA036888, BGIOSGA013593, BGIOSGA008213, BGIOSGA023868, BGIOSGA018205, BGIOSGA024744, BGIOSGA009129, BGIOSGA009228, BGIOSGA018465, BGIOSGA015476, BGIOSGA006057, BGIOSGA011080, BGIOSGA034234, BGIOSGA033941, BGIOSGA033202,
BGIOSGA003274, BGIOSGA002785, BGIOSGA021584, BGIOSGA026308, BGIOSGA035794, BGIOSGA015024, BGIOSGA013823, BGIOSGA036663, BGIOSGA019704, BGIOSGA033404, BGIOSGA001426, BGIOSGA011899, BGIOSGA031084, BGIOSGA030710, BGIOSGA001954, BGIOSGA003261, BGIOSGA006753, BGIOSGA028423, BGIOSGA011122, BGIOSGA006952, BGIOSGA010811, BGIOSGA037516, BGIOSGA003986, BGIOSGA025439, BGIOSGA013904,
BGIOSGA019051, BGIOSGA008327, BGIOSGA026349, BGIOSGA022473, BGIOSGA027446, BGIOSGA015387, BGIOSGA030907, BGIOSGA023863, BGIOSGA030685, BGIOSGA030094, BGIOSGA027356, BGIOSGA007237, BGIOSGA025426, BGIOSGA031608, BGIOSGA001384, BGIOSGA018596, BGIOSGA017266, BGIOSGA000480, BGIOSGA026580, BGIOSGA030214, BGIOSGA025259, BGIOSGA012122, BGIOSGA022134, BGIOSGA037616, BGIOSGA023710,
BGIOSGA034423, BGIOSGA009754, BGIOSGA020017, BGIOSGA039212, BGIOSGA018653, BGIOSGA000535, BGIOSGA004944, BGIOSGA033273, BGIOSGA013486, BGIOSGA001398, BGIOSGA005815, BGIOSGA036983, BGIOSGA017541, BGIOSGA003688, BGIOSGA033706, BGIOSGA001964, BGIOSGA037020, BGIOSGA007283, BGIOSGA034827, BGIOSGA027267, BGIOSGA031768, BGIOSGA016446, BGIOSGA009844, BGIOSGA033729, BGIOSGA037800,
BGIOSGA003436, BGIOSGA034114, BGIOSGA002960, BGIOSGA003918, BGIOSGA027672, BGIOSGA024241, BGIOSGA019374, BGIOSGA015624, BGIOSGA001583, BGIOSGA009294, BGIOSGA022549, BGIOSGA021861, BGIOSGA013754, BGIOSGA011056, BGIOSGA004781, BGIOSGA027358, BGIOSGA027920, BGIOSGA012653, BGIOSGA034268, BGIOSGA024407, BGIOSGA009275, BGIOSGA017070, BGIOSGA030982, BGIOSGA024431, BGIOSGA034519,
BGIOSGA034107, BGIOSGA012270, BGIOSGA028172, BGIOSGA016872, BGIOSGA036384, BGIOSGA014439, BGIOSGA016841, BGIOSGA036890, BGIOSGA027289, BGIOSGA020148, BGIOSGA038906, BGIOSGA031353, BGIOSGA011960, BGIOSGA010193, BGIOSGA034534, BGIOSGA033105, BGIOSGA003176, BGIOSGA037405, BGIOSGA039109, BGIOSGA022273, BGIOSGA021284, BGIOSGA007426, BGIOSGA013570, BGIOSGA023497, BGIOSGA030118,
BGIOSGA013744, BGIOSGA022157, BGIOSGA029659, BGIOSGA006035, BGIOSGA012787, BGIOSGA017901, BGIOSGA024134, BGIOSGA030898, BGIOSGA032890, BGIOSGA033871, BGIOSGA028286, BGIOSGA017128, BGIOSGA025388, BGIOSGA036198, BGIOSGA002379, BGIOSGA001433, BGIOSGA030480, BGIOSGA009186, BGIOSGA017080, BGIOSGA005260, BGIOSGA018352, BGIOSGA005030, BGIOSGA031748, BGIOSGA031537, BGIOSGA034246,
BGIOSGA022374, BGIOSGA022050, BGIOSGA032935, BGIOSGA018081, BGIOSGA027744, BGIOSGA021397, BGIOSGA036835, BGIOSGA039793, BGIOSGA025500, BGIOSGA001457, BGIOSGA009621, BGIOSGA003073, BGIOSGA029906, BGIOSGA013245, BGIOSGA006368, BGIOSGA028388, BGIOSGA036678, BGIOSGA018631, BGIOSGA033174, BGIOSGA001955, BGIOSGA014839, BGIOSGA018251, BGIOSGA017657, BGIOSGA002592, BGIOSGA023958,
BGIOSGA028802, BGIOSGA025651, BGIOSGA018764, BGIOSGA017539, BGIOSGA002042, BGIOSGA026166, BGIOSGA033121, BGIOSGA034379, BGIOSGA004099, BGIOSGA001561, BGIOSGA039924, BGIOSGA011715, BGIOSGA010875, BGIOSGA018160, BGIOSGA012141, BGIOSGA025997, BGIOSGA026139, BGIOSGA019636, BGIOSGA026414, BGIOSGA015413, BGIOSGA012643, BGIOSGA028890, BGIOSGA010305, BGIOSGA023106, BGIOSGA006798,
BGIOSGA012588, BGIOSGA031166, BGIOSGA023238, BGIOSGA023305, BGIOSGA013689, BGIOSGA027018, BGIOSGA028465, BGIOSGA004486, BGIOSGA023210, BGIOSGA031678, BGIOSGA017438, BGIOSGA024530, BGIOSGA033080, BGIOSGA017905, BGIOSGA014325, BGIOSGA028997, BGIOSGA030152, BGIOSGA035518, BGIOSGA012200, BGIOSGA023733, BGIOSGA028472, BGIOSGA005805, BGIOSGA002381, BGIOSGA029051, BGIOSGA030461,
BGIOSGA036270, BGIOSGA026672, BGIOSGA036002, BGIOSGA030794, BGIOSGA006119, BGIOSGA020410, BGIOSGA026003, BGIOSGA015572, BGIOSGA034215, BGIOSGA003417, BGIOSGA022112, BGIOSGA020084, BGIOSGA016053, BGIOSGA007060, BGIOSGA024701, BGIOSGA036470, BGIOSGA028179, BGIOSGA000575, BGIOSGA009986, BGIOSGA011956, BGIOSGA017561, BGIOSGA013469, BGIOSGA024536, BGIOSGA017585, BGIOSGA026377,
BGIOSGA018004, BGIOSGA034461, BGIOSGA036838, BGIOSGA003994, BGIOSGA025680, BGIOSGA025567, BGIOSGA020506, BGIOSGA018680, BGIOSGA006233, BGIOSGA017883, BGIOSGA023061, BGIOSGA033478, BGIOSGA030443, BGIOSGA010148, BGIOSGA009468, BGIOSGA031311, BGIOSGA010083, BGIOSGA013802, BGIOSGA032946, BGIOSGA021967, BGIOSGA007207, BGIOSGA007879, BGIOSGA028354, BGIOSGA021210, BGIOSGA029041,
BGIOSGA035765, BGIOSGA013588, BGIOSGA019621, BGIOSGA003394, BGIOSGA036800, BGIOSGA027307, BGIOSGA026333, BGIOSGA037737, BGIOSGA004352, BGIOSGA012343, BGIOSGA016976, BGIOSGA039763, BGIOSGA022826, BGIOSGA010508, BGIOSGA037492, BGIOSGA022061, BGIOSGA001792, BGIOSGA004351, BGIOSGA009658, BGIOSGA028481, BGIOSGA031160, BGIOSGA001380, BGIOSGA033721, BGIOSGA011919, BGIOSGA037507,
BGIOSGA001723, BGIOSGA010441, BGIOSGA003896, BGIOSGA013457, BGIOSGA016605, BGIOSGA025352, BGIOSGA010772, BGIOSGA020158, BGIOSGA013644, BGIOSGA037095, BGIOSGA013125, BGIOSGA017841, BGIOSGA008884, BGIOSGA014538, BGIOSGA006125, BGIOSGA035895, BGIOSGA031485, BGIOSGA000047, BGIOSGA003100, BGIOSGA009423, BGIOSGA010308, BGIOSGA025727, BGIOSGA014849, BGIOSGA000121, BGIOSGA039257,
BGIOSGA009701, BGIOSGA025194, BGIOSGA032820, BGIOSGA027395, BGIOSGA002779, BGIOSGA019514, BGIOSGA019779, BGIOSGA012700, BGIOSGA006451, BGIOSGA020628, BGIOSGA003747, BGIOSGA016610, BGIOSGA009512, BGIOSGA005393, BGIOSGA010230, BGIOSGA000470, BGIOSGA024329, BGIOSGA039263, BGIOSGA007110, BGIOSGA019215, BGIOSGA012607, BGIOSGA029504, BGIOSGA025895, BGIOSGA034501, BGIOSGA001795,
BGIOSGA010746, BGIOSGA020966, BGIOSGA001657, BGIOSGA025733, BGIOSGA018063, BGIOSGA028183, BGIOSGA025571, BGIOSGA033161, BGIOSGA014797, BGIOSGA037286, BGIOSGA038719, BGIOSGA006903, BGIOSGA004640, BGIOSGA009265, BGIOSGA031227, BGIOSGA016718, BGIOSGA015308, BGIOSGA013233, BGIOSGA008725, BGIOSGA034983, BGIOSGA001716, BGIOSGA017743, BGIOSGA021395, BGIOSGA021733, BGIOSGA001366,
BGIOSGA012915, BGIOSGA017497, BGIOSGA001055, BGIOSGA007669, BGIOSGA006687, BGIOSGA027223, BGIOSGA035541, BGIOSGA020006, BGIOSGA034630, BGIOSGA025756, BGIOSGA026394, BGIOSGA033372, BGIOSGA010991, BGIOSGA020412, BGIOSGA040039, BGIOSGA014327, BGIOSGA006522, BGIOSGA013550, BGIOSGA033868, BGIOSGA025334, BGIOSGA035123, BGIOSGA017247, BGIOSGA023925, BGIOSGA003183, BGIOSGA035950,
BGIOSGA037076, BGIOSGA004267, BGIOSGA000063, BGIOSGA000511, BGIOSGA028369, BGIOSGA004293, BGIOSGA010523, BGIOSGA023400, BGIOSGA016278, BGIOSGA010229, BGIOSGA031830, BGIOSGA025899, BGIOSGA019604, BGIOSGA026078, BGIOSGA007134, BGIOSGA018286, BGIOSGA024450, BGIOSGA005336, BGIOSGA036234, BGIOSGA025440, BGIOSGA040511, BGIOSGA023187, BGIOSGA020356, BGIOSGA001475, BGIOSGA002214,
BGIOSGA034882, BGIOSGA035384, BGIOSGA008108, BGIOSGA025389, BGIOSGA023484, BGIOSGA024437, BGIOSGA025536, BGIOSGA037108, BGIOSGA038031, BGIOSGA004807, BGIOSGA030831, BGIOSGA002968, BGIOSGA010253, BGIOSGA040399, BGIOSGA024775, BGIOSGA024575, BGIOSGA003808, BGIOSGA005965, BGIOSGA023821, BGIOSGA033516, BGIOSGA017259, BGIOSGA034182, BGIOSGA024044, BGIOSGA037790, BGIOSGA029169,
BGIOSGA037416, BGIOSGA040494, BGIOSGA023067, BGIOSGA006378, BGIOSGA005756, BGIOSGA001195, BGIOSGA036388, BGIOSGA033362, BGIOSGA022628, BGIOSGA007882, BGIOSGA030741, BGIOSGA036690, BGIOSGA037995, BGIOSGA012870, BGIOSGA019663, BGIOSGA017859, BGIOSGA020824, BGIOSGA034147, BGIOSGA025900, BGIOSGA022268, BGIOSGA000271, BGIOSGA007477, BGIOSGA018839, BGIOSGA003241, BGIOSGA023074,
BGIOSGA013041, BGIOSGA023764, BGIOSGA034441, BGIOSGA037190, BGIOSGA031966, BGIOSGA033609, BGIOSGA008490, BGIOSGA024800, BGIOSGA006343, BGIOSGA001249, BGIOSGA014484, BGIOSGA025887, BGIOSGA018806, BGIOSGA004313, BGIOSGA024355, BGIOSGA034338, BGIOSGA033107, BGIOSGA034120, BGIOSGA026531, BGIOSGA038729, BGIOSGA019402, BGIOSGA028677, BGIOSGA022057, BGIOSGA002672, BGIOSGA036001,
BGIOSGA023145, BGIOSGA039572, BGIOSGA010559, BGIOSGA010312, BGIOSGA020508, BGIOSGA031900, BGIOSGA019634, BGIOSGA034476, BGIOSGA016300, BGIOSGA017109, BGIOSGA020920, BGIOSGA026104, BGIOSGA007887, BGIOSGA016609, BGIOSGA022120, BGIOSGA030598, BGIOSGA025195, BGIOSGA012889, BGIOSGA008184, BGIOSGA003453, BGIOSGA023945, BGIOSGA014099, BGIOSGA014687, BGIOSGA028576, BGIOSGA023120,
BGIOSGA018078, BGIOSGA018930, BGIOSGA033906, BGIOSGA012381, BGIOSGA024496, BGIOSGA000360, BGIOSGA024622, BGIOSGA020372, BGIOSGA003362, BGIOSGA014280, BGIOSGA022908, BGIOSGA035929, BGIOSGA002061, BGIOSGA008722, BGIOSGA014112, BGIOSGA030955, BGIOSGA020220, BGIOSGA035715, BGIOSGA018306, BGIOSGA033027, BGIOSGA022528, BGIOSGA020634, BGIOSGA018258, BGIOSGA004992, BGIOSGA030600,
BGIOSGA028171, BGIOSGA010939, BGIOSGA016054, BGIOSGA038114, BGIOSGA038594, BGIOSGA025368, BGIOSGA011609, BGIOSGA035846, BGIOSGA037942, BGIOSGA009508, BGIOSGA028583, BGIOSGA019037, BGIOSGA028509, BGIOSGA014507, BGIOSGA030506, BGIOSGA023657, BGIOSGA000699, BGIOSGA022654, BGIOSGA036596, BGIOSGA038103, BGIOSGA027932, BGIOSGA035863, BGIOSGA028421, BGIOSGA032899, BGIOSGA018029,
BGIOSGA004865, BGIOSGA005779, BGIOSGA020874, BGIOSGA021882, BGIOSGA009175, BGIOSGA030688, BGIOSGA022899, BGIOSGA005457, BGIOSGA040142, BGIOSGA018084, BGIOSGA011381, BGIOSGA008182, BGIOSGA029930, BGIOSGA017685, BGIOSGA019284, BGIOSGA018388, BGIOSGA035157, BGIOSGA000844, BGIOSGA026559, BGIOSGA032564, BGIOSGA016314, BGIOSGA002810, BGIOSGA012781, BGIOSGA017876, BGIOSGA025422,
BGIOSGA007953, BGIOSGA031755, BGIOSGA037824, BGIOSGA007520, BGIOSGA011166, BGIOSGA018124, BGIOSGA013068, BGIOSGA011737, BGIOSGA017551, BGIOSGA030375, BGIOSGA015821, BGIOSGA036172, BGIOSGA022412, BGIOSGA018031, BGIOSGA021979, BGIOSGA034877, BGIOSGA037858, BGIOSGA032246, BGIOSGA029303, BGIOSGA031594, BGIOSGA017317, BGIOSGA018751, BGIOSGA021063, BGIOSGA024112, BGIOSGA013189,
BGIOSGA002840, BGIOSGA030880, BGIOSGA013224, BGIOSGA005027, BGIOSGA000033, BGIOSGA032701, BGIOSGA036455, BGIOSGA040621, BGIOSGA019781, BGIOSGA025559, BGIOSGA019692, BGIOSGA006826, BGIOSGA021213, BGIOSGA032130, BGIOSGA014684, BGIOSGA010120, BGIOSGA000980, BGIOSGA017234, BGIOSGA021621, BGIOSGA031000, BGIOSGA007141, BGIOSGA025208, BGIOSGA017118, BGIOSGA010273, BGIOSGA002318,
BGIOSGA036476, BGIOSGA035124, BGIOSGA033101, BGIOSGA020236, BGIOSGA013852, BGIOSGA001297, BGIOSGA028828, BGIOSGA006808, BGIOSGA008530, BGIOSGA000491, BGIOSGA015083, BGIOSGA021217, BGIOSGA023602, BGIOSGA013824, BGIOSGA034841, BGIOSGA009231, BGIOSGA025951, BGIOSGA003517, BGIOSGA004370, BGIOSGA034645, BGIOSGA020620, BGIOSGA009697, BGIOSGA006177, BGIOSGA025840, BGIOSGA000950,
BGIOSGA032090, BGIOSGA035782, BGIOSGA027006, BGIOSGA002658, BGIOSGA016620, BGIOSGA033932, BGIOSGA003550, BGIOSGA007656, BGIOSGA033704, BGIOSGA023884, BGIOSGA023812, BGIOSGA016879, BGIOSGA002898, BGIOSGA025935, BGIOSGA001739, BGIOSGA036379, BGIOSGA037961, BGIOSGA022820, BGIOSGA010777, BGIOSGA032846, BGIOSGA001201, BGIOSGA037882, BGIOSGA013909, BGIOSGA025923, BGIOSGA032300,
BGIOSGA017330, BGIOSGA027754, BGIOSGA037618, BGIOSGA024582, BGIOSGA032376, BGIOSGA013009, BGIOSGA031915, BGIOSGA029114, BGIOSGA010353, BGIOSGA031130, BGIOSGA020119, BGIOSGA001829, BGIOSGA013476, BGIOSGA030540, BGIOSGA020893, BGIOSGA040715, BGIOSGA001822, BGIOSGA034402, BGIOSGA003374, BGIOSGA036293, BGIOSGA010351, BGIOSGA026551, BGIOSGA024151, BGIOSGA020661, BGIOSGA002380,
BGIOSGA034523, BGIOSGA031883, BGIOSGA024543, BGIOSGA024915, BGIOSGA013383, BGIOSGA031387, BGIOSGA031438, BGIOSGA032187, BGIOSGA027083, BGIOSGA020097, BGIOSGA036024, BGIOSGA016157, BGIOSGA010949, BGIOSGA011829, BGIOSGA028864, BGIOSGA002210, BGIOSGA034996, BGIOSGA037034, BGIOSGA016432, BGIOSGA024816, BGIOSGA025224, BGIOSGA017575, BGIOSGA002377, BGIOSGA028894, BGIOSGA005476,
BGIOSGA024810, BGIOSGA011568, BGIOSGA004562, BGIOSGA018040, BGIOSGA018732, BGIOSGA009614, BGIOSGA029397, BGIOSGA023971, BGIOSGA010780, BGIOSGA019537, BGIOSGA030935, BGIOSGA014530, BGIOSGA017338, BGIOSGA032972, BGIOSGA038357, BGIOSGA016505, BGIOSGA000220, BGIOSGA016488, BGIOSGA014626, BGIOSGA008527, BGIOSGA016085, BGIOSGA029288, BGIOSGA024849, BGIOSGA013727, BGIOSGA021068,
BGIOSGA009785, BGIOSGA022224, BGIOSGA026974, BGIOSGA003084, BGIOSGA035386, BGIOSGA002189, BGIOSGA022397, BGIOSGA019096, BGIOSGA027028, BGIOSGA035152, BGIOSGA026276, BGIOSGA004237, BGIOSGA005240, BGIOSGA024659, BGIOSGA036178, BGIOSGA032848, BGIOSGA035362, BGIOSGA021805, BGIOSGA018869, BGIOSGA018792, BGIOSGA037680, BGIOSGA034693, BGIOSGA031283, BGIOSGA030380, BGIOSGA023695,
BGIOSGA025416, BGIOSGA020550, BGIOSGA010592, BGIOSGA005889, BGIOSGA029564, BGIOSGA001685, BGIOSGA000584, BGIOSGA032063, BGIOSGA011733, BGIOSGA036330, BGIOSGA007876, BGIOSGA031023, BGIOSGA032119, BGIOSGA023646, BGIOSGA029361, BGIOSGA008379, BGIOSGA022632, BGIOSGA004202, BGIOSGA017108, BGIOSGA039302, BGIOSGA039251, BGIOSGA012003, BGIOSGA021469, BGIOSGA002584, BGIOSGA035514,
BGIOSGA007546, BGIOSGA019259, BGIOSGA014582, BGIOSGA006746, BGIOSGA000184, BGIOSGA006336, BGIOSGA001085, BGIOSGA025140, BGIOSGA011407, BGIOSGA035339, BGIOSGA023081, BGIOSGA020448, BGIOSGA023438, BGIOSGA028157, BGIOSGA008038, BGIOSGA007445, BGIOSGA003032, BGIOSGA023948, BGIOSGA003138, BGIOSGA003482, BGIOSGA035595, BGIOSGA019149, BGIOSGA001431, BGIOSGA008564, BGIOSGA019754,
BGIOSGA019654, BGIOSGA013843, BGIOSGA027118, BGIOSGA032934, BGIOSGA023596, BGIOSGA010707, BGIOSGA029793, BGIOSGA002201, BGIOSGA002029, BGIOSGA003922, BGIOSGA024658, BGIOSGA002659, BGIOSGA002352, BGIOSGA000333, BGIOSGA024227, BGIOSGA007526, BGIOSGA023317, BGIOSGA029698, BGIOSGA004409, BGIOSGA037615, BGIOSGA023223, BGIOSGA003792, BGIOSGA007473, BGIOSGA018197, BGIOSGA033431,
BGIOSGA004645, BGIOSGA008735, BGIOSGA001559, BGIOSGA028473, BGIOSGA034485, BGIOSGA008821, BGIOSGA009120, BGIOSGA006338, BGIOSGA018028, BGIOSGA036245, BGIOSGA036841, BGIOSGA008158, BGIOSGA013726, BGIOSGA016710, BGIOSGA033448, BGIOSGA009370, BGIOSGA001394, BGIOSGA037157, BGIOSGA031891, BGIOSGA013384, BGIOSGA004280, BGIOSGA019550, BGIOSGA027879, BGIOSGA024439, BGIOSGA006755,
BGIOSGA011881, BGIOSGA031972, BGIOSGA040745, BGIOSGA039473, BGIOSGA037787, BGIOSGA010517, BGIOSGA030050, BGIOSGA012996, BGIOSGA013544, BGIOSGA017532, BGIOSGA012008, BGIOSGA004922, BGIOSGA018089, BGIOSGA019829, BGIOSGA012534, BGIOSGA003132, BGIOSGA013017, BGIOSGA020833, BGIOSGA034559, BGIOSGA006942, BGIOSGA031932, BGIOSGA004502, BGIOSGA017356, BGIOSGA036904, BGIOSGA010073,
BGIOSGA018482, BGIOSGA034946, BGIOSGA022442, BGIOSGA009102, BGIOSGA001518, BGIOSGA030626, BGIOSGA019706, BGIOSGA024855, BGIOSGA021276, BGIOSGA011867, BGIOSGA040296, BGIOSGA011264, BGIOSGA035367, BGIOSGA034216, BGIOSGA030724, BGIOSGA015681, BGIOSGA022261, BGIOSGA004541, BGIOSGA011786, BGIOSGA030476, BGIOSGA020897, BGIOSGA014259, BGIOSGA035454, BGIOSGA031448, BGIOSGA016884,
BGIOSGA005489, BGIOSGA018849, BGIOSGA010314, BGIOSGA036535, BGIOSGA035523, BGIOSGA005333, BGIOSGA020708, BGIOSGA013902, BGIOSGA037599, BGIOSGA022674, BGIOSGA003736, BGIOSGA009153, BGIOSGA027052, BGIOSGA029592, BGIOSGA025055, BGIOSGA026658, BGIOSGA004381, BGIOSGA037191, BGIOSGA028101, BGIOSGA016306, BGIOSGA032042, BGIOSGA033094, BGIOSGA006039, BGIOSGA026791, BGIOSGA020257,
BGIOSGA000165, BGIOSGA020404, BGIOSGA033485, BGIOSGA036364, BGIOSGA000943, BGIOSGA032613, BGIOSGA017761, BGIOSGA014957, BGIOSGA022399, BGIOSGA016010, BGIOSGA009051, BGIOSGA021529, BGIOSGA001194, BGIOSGA040415, BGIOSGA037970, BGIOSGA000363, BGIOSGA019965, BGIOSGA014984, BGIOSGA017570, BGIOSGA032583, BGIOSGA005647, BGIOSGA030120, BGIOSGA029037, BGIOSGA008501, BGIOSGA036295,
BGIOSGA021889, BGIOSGA033770, BGIOSGA025043, BGIOSGA007494, BGIOSGA029252, BGIOSGA018036, BGIOSGA009515, BGIOSGA020152, BGIOSGA004153, BGIOSGA013035, BGIOSGA007081, BGIOSGA009959, BGIOSGA029123, BGIOSGA005056, BGIOSGA029962, BGIOSGA010528, BGIOSGA025599, BGIOSGA008075, BGIOSGA011567, BGIOSGA023312, BGIOSGA023322, BGIOSGA021725, BGIOSGA031077, BGIOSGA023313, BGIOSGA022394,
BGIOSGA024757, BGIOSGA005993, BGIOSGA005258, BGIOSGA006471, BGIOSGA004753, BGIOSGA013326, BGIOSGA034740, BGIOSGA026385, BGIOSGA036058, BGIOSGA019980, BGIOSGA033389, BGIOSGA001867, BGIOSGA033285, BGIOSGA017430, BGIOSGA014127, BGIOSGA010806, BGIOSGA008061, BGIOSGA011967, BGIOSGA037837, BGIOSGA021418, BGIOSGA027606, BGIOSGA006176, BGIOSGA007920, BGIOSGA012935, BGIOSGA014379,
BGIOSGA012446, BGIOSGA026515, BGIOSGA032528, BGIOSGA037455, BGIOSGA006477, BGIOSGA002190, BGIOSGA009782, BGIOSGA027741, BGIOSGA019733, BGIOSGA002303, BGIOSGA014527, BGIOSGA028976, BGIOSGA035589, BGIOSGA013960, BGIOSGA005783, BGIOSGA016349, BGIOSGA011452, BGIOSGA011473, BGIOSGA040493, BGIOSGA023399, BGIOSGA004633, BGIOSGA035554, BGIOSGA010105, BGIOSGA005014, BGIOSGA028715,
BGIOSGA032693, BGIOSGA021295, BGIOSGA005301, BGIOSGA010541, BGIOSGA019729, BGIOSGA010647, BGIOSGA020025, BGIOSGA029639, BGIOSGA020939, BGIOSGA029359, BGIOSGA008373, BGIOSGA021699, BGIOSGA022810, BGIOSGA023672, BGIOSGA022554, BGIOSGA022053, BGIOSGA027985, BGIOSGA014260, BGIOSGA012678, BGIOSGA025938, BGIOSGA013130, BGIOSGA004451, BGIOSGA008410, BGIOSGA009737, BGIOSGA039698,
BGIOSGA034112, BGIOSGA005588, BGIOSGA022288, BGIOSGA020841, BGIOSGA033418, BGIOSGA013888, BGIOSGA028706, BGIOSGA035545, BGIOSGA013663, BGIOSGA027533, BGIOSGA015009, BGIOSGA008395, BGIOSGA004008, BGIOSGA027898, BGIOSGA002207, BGIOSGA027845, BGIOSGA027708, BGIOSGA017443, BGIOSGA037051, BGIOSGA039963, BGIOSGA029070, BGIOSGA036010, BGIOSGA033730, BGIOSGA026601, BGIOSGA034015,
BGIOSGA029619, BGIOSGA029725, BGIOSGA032702, BGIOSGA027680, BGIOSGA018875, BGIOSGA037614, BGIOSGA009503, BGIOSGA027529, BGIOSGA034668, BGIOSGA024631, BGIOSGA003604, BGIOSGA015309, BGIOSGA026968, BGIOSGA003305, BGIOSGA022989, BGIOSGA010016, BGIOSGA019990, BGIOSGA026025, BGIOSGA028447, BGIOSGA014588, BGIOSGA024473, BGIOSGA016765, BGIOSGA002393, BGIOSGA022548, BGIOSGA004793,
BGIOSGA026994, BGIOSGA003889, BGIOSGA029101, BGIOSGA006585, BGIOSGA008364, BGIOSGA021006, BGIOSGA022479, BGIOSGA038070, BGIOSGA029491, BGIOSGA014396, BGIOSGA038813, BGIOSGA031037, BGIOSGA008102, BGIOSGA012651, BGIOSGA028246, BGIOSGA029028, BGIOSGA036506, BGIOSGA010507, BGIOSGA037265, BGIOSGA016647, BGIOSGA011444, BGIOSGA031409, BGIOSGA000772, BGIOSGA026659, BGIOSGA023100,
BGIOSGA027946, BGIOSGA000162, BGIOSGA012964, BGIOSGA007097, BGIOSGA019740, BGIOSGA020706, BGIOSGA008922, BGIOSGA011898

Regulon: BGIOSGA006916 targets
